Organism: Ictidomys tridecemlineatus
Source: Rat Genome Database Pathway Ontology annotations
Evidence codes: ISO sequence orthology

Genes annotated directly (6):
- Chrm3 (cholinergic receptor muscarinic 3): ISO PMID:23841840
- LOC101971998 (guanine nucleotide-binding protein G(q) subunit alpha): ISO PMID:23759942
- Gna11 (G protein subunit alpha 11): ISO PMID:23759942
- Chrm1 (cholinergic receptor muscarinic 1): ISO PMID:23841840
- Chrm5 (cholinergic receptor muscarinic 5): ISO PMID:23841840
- LOC101971412 (guanine nucleotide-binding protein subunit alpha-14): ISO PMID:23759942

Pathway: acetylcholine signaling pathway via muscarinic acetylcholine receptors engaging G alphaq protein family
Acetylcholine signaling via receptor type M1, M3 and M5 primarily engages G alphaq protein family resulting in activation of phospholipase C and mobilization of intracellular calcium. The receptors are expressed in various areas of the brain and the cell membrane of effector tissues.
Identifier: PW:0000855
Parent terms: is a acetylcholine signaling pathway via muscarinic acetylcholine receptor
